Regulon: LOC_Os03g51690 targets (part 9 of 10)
Species: Oryza sativa Japonica Group
Database: PlantRegMap

Genes with the motif in their promoter, continued:
LOC_Os02g35170, LOC_Os11g30950, LOC_Os05g43480, LOC_Os02g58520, LOC_Os02g33110, LOC_Os05g49930, LOC_Os03g47290, LOC_Os02g54200, LOC_Os12g06940, LOC_Os05g39450, LOC_Os03g20070, LOC_Os02g26870, LOC_Os09g21720, LOC_Os01g03110, LOC_Os12g25720, LOC_Os07g10620, LOC_Os05g01790, LOC_Os07g31910, LOC_Os07g18050, LOC_Os09g16390, LOC_Os01g56390, LOC_Os01g67110, LOC_Os03g01500, LOC_Os05g03070, LOC_Os02g09880,
LOC_Os10g32860, LOC_Os01g47790, LOC_Os05g11310, LOC_Os01g25610, LOC_Os10g35870, LOC_Os11g14020, LOC_Os11g10880, LOC_Os07g13834, LOC_Os06g22100, LOC_Os01g68140, LOC_Os07g15120, LOC_Os08g04390, LOC_Os06g22870, LOC_Os05g49430, LOC_Os03g19080, LOC_Os05g48150, LOC_Os01g02930, LOC_Os08g19240, LOC_Os04g37990, LOC_Os10g05000, LOC_Os01g39670, LOC_Os10g41960, LOC_Os05g31230, LOC_Os05g45830, LOC_Os05g06740,
LOC_Os11g32650, LOC_Os12g37600, LOC_Os04g33580, LOC_Os05g38740, LOC_Os04g36070, LOC_Os05g03740, LOC_Os06g31770, LOC_Os03g29065, LOC_Os12g41250, LOC_Os04g54430, LOC_Os09g02580, LOC_Os04g48570, LOC_Os03g59680, LOC_Os04g09550, LOC_Os04g46910, LOC_Os09g26890, LOC_Os01g24380, LOC_Os04g30410, LOC_Os04g35060, LOC_Os04g41238, LOC_Os06g16500, LOC_Os07g40260, LOC_Os12g18550, LOC_Os11g12320, LOC_Os02g46275,
LOC_Os02g09940, LOC_Os09g27150, LOC_Os01g08630, LOC_Os09g10201, LOC_Os04g42095, LOC_Os12g14070, LOC_Os06g27650, LOC_Os12g13560, LOC_Os01g54850, LOC_Os04g58780, LOC_Os08g39620, LOC_Os06g47550, LOC_Os01g36610, LOC_Os09g01280, LOC_Os01g24970, LOC_Os08g30750, LOC_Os02g53270, LOC_Os06g18720, LOC_Os01g50720, LOC_Os12g28630, LOC_Os03g57145, LOC_Os05g43280, LOC_Os12g08710, LOC_Os01g49190, LOC_Os05g33670,
LOC_Os08g14300, LOC_Os12g25790, LOC_Os10g38680, LOC_Os12g40290, LOC_Os01g39270, LOC_Os10g41420, LOC_Os04g07470, LOC_Os09g33980, LOC_Os06g03670, LOC_Os12g17180, LOC_Os10g19850, LOC_Os01g61690, LOC_Os02g42940, LOC_Os08g34040, LOC_Os03g26450, LOC_Os11g06950, LOC_Os02g19430, ChrUn.fgenesh.gene.84, LOC_Os02g54900, LOC_Os01g70980, LOC_Os12g25480, LOC_Os01g13840, CCZ1, LOC_Os02g43314, LOC_Os01g16200,
LOC_Os09g14190, LOC_Os07g08080, LOC_Os02g40200, LOC_Os05g50310, LOC_Os03g07190, LOC_Os11g07450, LOC_Os04g37619, LOC_Os03g04370, LOC_Os11g24800, LOC_Os02g34430, LOC_Os10g36600, LOC_Os07g32510, LOC_Os02g32170, LOC_Os03g46440, LOC_Os09g15930, LOC_Os06g33690, LOC_Os03g02680, LOC_Os04g48940, LOC_Os08g35550, LOC_Os03g05070, LOC_Os01g03020, LOC_Os03g19280, LOC_Os02g07350, LOC_Os06g02080, LOC_Os03g55320,
LOC_Os06g09570, LOC_Os01g42640, LOC_Os03g43670, LOC_Os11g45370, LOC_Os02g47450, LOC_Os03g01750, LOC_Os11g35590, LOC_Os09g23520, LOC_Os05g13440, LOC_Os07g48710, LOC_Os01g03520, LOC_Os12g03480, LOC_Os04g34020, LOC_Os08g38080, LOC_Os03g22270, LOC_Os07g03120, LOC_Os02g48630, LOC_Os08g41910, LOC_Os01g03410, LOC_Os02g51310, LOC_Os03g37090, LOC_Os10g27320, LOC_Os07g14040, LOC_Os02g34610, LOC_Os05g12094,
LOC_Os12g07730, LOC_Os06g03020, LOC_Os08g30680, LOC_Os07g01900, LOC_Os01g55290, LOC_Os07g02000, LOC_Os04g28050, LOC_Os11g06700, LOC_Os06g15640, LOC_Os06g47570, LOC_Os10g35310, LOC_Os05g23450, LOC_Os03g48850, LOC_Os07g34740, LOC_Os09g27240, LOC_Os08g32350, LOC_Os12g05250, LOC_Os04g14450, LOC_Os09g25050, LOC_Os04g52030, LOC_Os01g56560, LOC_Os05g01050, LOC_Os02g48690, LOC_Os04g27880, LOC_Os09g12720,
LOC_Os02g05070, LOC_Os08g04170, LOC_Os07g45720, LOC_Os06g19900, LOC_Os06g07450, LOC_Os02g26720, LOC_Os05g27370, LOC_Os03g32119, LOC_Os07g10510, LOC_Os03g51490, LOC_Os03g40100, LOC_Os05g07920, LOC_Os05g14610, LOC_Os08g36240, LOC_Os07g49320, LOC_Os03g35326, LOC_Os10g39760, LOC_Os12g38110, LOC_Os06g06990, LOC_Os04g26260, LOC_Os03g40390, LOC_Os06g32830, LOC_Os08g36600, LOC_Os11g06590, LOC_Os02g42850,
LOC_Os03g15510, LOC_Os11g14370, LOC_Os08g13490, LOC_Os06g35900, LOC_Os12g33250, LOC_Os02g18400, LOC_Os08g42830, LOC_Os01g09220, LOC_Os07g36390, LOC_Os12g01090, LOC_Os07g25580, LOC_Os04g41330, LOC_Os05g29990, LOC_Os07g10520, LOC_Os04g46060, LOC_Os10g22580, LOC_Os01g23180, LOC_Os07g15590, LOC_Os12g22620, LOC_Os11g23780, LOC_Os05g27100, LOC_Os01g69040, LOC_Os12g09820, LOC_Os01g38910, LOC_Os03g05130,
LOC_Os09g12420, LOC_Os08g34258, LOC_Os12g30100, LOC_Os03g63710, LOC_Os10g26650, LOC_Os10g29210, LOC_Os06g43580, LOC_Os10g36780, LOC_Os03g39310, LOC_Os06g03890, LOC_Os03g26080, LOC_Os10g02140, LOC_Os06g33380, LOC_Os10g39600, LOC_Os02g35470, LOC_Os08g14580, LOC_Os08g19610, LOC_Os12g13350, LOC_Os06g28860, LOC_Os01g17402, LOC_Os04g39200, LOC_Os04g58810, LOC_Os08g39440, LOC_Os05g04720, LOC_Os10g37500,
LOC_Os01g55280, LOC_Os10g35436, LOC_Os07g06560, LOC_Os04g24170, LOC_Os07g02470, LOC_Os01g55960, LOC_Os03g39129, LOC_Os08g43630, LOC_Os04g56830, LOC_Os03g19960, LOC_Os05g34840, LOC_Os11g32900, LOC_Os03g40090, LOC_Os10g36880, LOC_Os07g33290, LOC_Os07g35335, LOC_Os04g24180, LOC_Os03g58530, LOC_Os02g55370, LOC_Os06g11820, LOC_Os11g11030, LOC_Os05g46130, LOC_Os05g36160, LOC_Os05g07610, LOC_Os07g26290,
LOC_Os07g27190, LOC_Os06g28890, LOC_Os09g11890, LOC_Os02g11030, LOC_Os03g49410, LOC_Os07g26890, LOC_Os03g10290, LOC_Os01g73930, LOC_Os10g33500, LOC_Os05g26230, LOC_Os11g29300, LOC_Os08g32570, LOC_Os06g43210, LOC_Os04g45720, LOC_Os02g54920, LOC_Os12g36680, LOC_Os02g08470, LOC_Os01g37825, LOC_Os02g54790, LOC_Os01g74080, LOC_Os03g53510, LOC_Os07g13460, LOC_Os09g25120, LOC_Os02g44155, LOC_Os06g14690,
LOC_Os12g19800, LOC_Os11g41860, LOC_Os01g35270, LOC_Os09g20340, LOC_Os03g28350, LOC_Os08g06410, LOC_Os02g04470, LOC_Os09g10360, LOC_Os06g06190, LOC_Os05g39090, LOC_Os02g42585, LOC_Os07g27290, LOC_Os11g27700, LOC_Os01g26310, LOC_Os06g50030, LOC_Os11g09690, LOC_Os01g71890, LOC_Os12g34990, LOC_Os03g09045, LOC_Os12g36920, LOC_Os02g27880, LOC_Os11g18570, LOC_Os08g41660, LOC_Os07g40920, LOC_Os10g25674,
LOC_Os01g15850, LOC_Os08g40120, LOC_Os05g11960, LOC_Os06g08490, LOC_Os10g04770, LOC_Os04g31630, LOC_Os05g15580, LOC_Os01g26980, LOC_Os12g40419, LOC_Os07g08050, LOC_Os02g21770, LOC_Os02g04060, LOC_Os09g15170, LOC_Os08g34010, LOC_Os05g37340, LOC_Os07g13570, LOC_Os06g51170, LOC_Os02g46170, LOC_Os08g40990, LOC_Os06g04420, LOC_Os06g19444, LOC_Os07g36050, LOC_Os04g07330, LOC_Os02g16790, LOC_Os02g58139,
LOC_Os09g11150, LOC_Os06g04210, LOC_Os02g18890, LOC_Os08g12230, LOC_Os01g72300, LOC_Os03g31546, LOC_Os01g38670, LOC_Os07g18790, LOC_Os01g31450, LOC_Os07g32540, LOC_Os06g04090, LOC_Os07g38460, LOC_Os09g32390, LOC_Os08g39430, LOC_Os06g16750, LOC_Os10g15340, LOC_Os02g45250, LOC_Os06g12310, LOC_Os05g40600, LOC_Os04g22780, LOC_Os02g26960, LOC_Os05g05900, LOC_Os06g47960, LOC_Os05g16664, LOC_Os06g50724,
LOC_Os02g01660, LOC_Os11g25520, LOC_Os07g46150, LOC_Os04g52520, LOC_Os08g22980, LOC_Os09g24640, LOC_Os03g40830, LOC_Os01g45620, LOC_Os03g12380, LOC_Os08g04790, LOC_Os10g04510, LOC_Os05g13390, LOC_Os08g24940, LOC_Os01g61520, LOC_Os05g33830, LOC_Os12g13950, LOC_Os10g24510, LOC_Os04g39770, LOC_Os12g07920, LOC_Os08g33830, LOC_Os12g43560, LOC_Os01g65900, LOC_Os03g16110, LOC_Os05g33450, LOC_Os09g36910,
LOC_Os03g50540, LOC_Os01g42050, LOC_Os04g15590, LOC_Os06g37130, LOC_Os01g42260, LOC_Os04g56654, LOC_Os11g17620, LOC_Os09g19860, LOC_Os11g10000, LOC_Os05g41240, LOC_Os04g55850, LOC_Os07g20900, LOC_Os10g25570, LOC_Os02g32430, LOC_Os01g40640, LOC_Os08g19310, LOC_Os03g29410, LOC_Os10g12240, LOC_Os07g10120, LOC_Os08g31900, LOC_Os07g07040, LOC_Os06g15480, LOC_Os01g45710, LOC_Os08g28110, LOC_Os01g67940,
LOC_Os09g34070, LOC_Os04g34940, LOC_Os10g07150, LOC_Os05g38790, LOC_Os03g41100, LOC_Os08g03560, LOC_Os01g45070, LOC_Os03g53320, LOC_Os01g24440, LOC_Os12g28870, LOC_Os02g42670, LOC_Os05g38080, LOC_Os08g08592, LOC_Os01g56700, LOC_Os08g05840, LOC_Os04g41970, LOC_Os06g04230, LOC_Os02g27790, LOC_Os08g42180, ChrSy.fgenesh.gene.55, LOC_Os01g43150, LOC_Os05g36150, LOC_Os07g49220, LOC_Os02g16560, LOC_Os07g38190,
LOC_Os03g46720, LOC_Os07g01100, LOC_Os05g27480, LOC_Os12g34874, LOC_Os01g73280, LOC_Os02g24750, LOC_Os05g16470, LOC_Os09g27900, LOC_Os08g39120, LOC_Os03g25930, LOC_Os02g46480, LOC_Os10g05510, LOC_Os10g28660, LOC_Os05g48560, LOC_Os04g34050, LOC_Os03g58480, LOC_Os07g43640, LOC_Os09g33600, LOC_Os01g32840, LOC_Os04g08630, LOC_Os01g04690, LOC_Os08g11290, LOC_Os05g48810, LOC_Os08g26880, LOC_Os09g27460,
LOC_Os04g24520, LOC_Os09g17970, LOC_Os05g34180, LOC_Os06g19730, LOC_Os01g56810, LOC_Os09g14220, LOC_Os07g27700, LOC_Os06g48860, LOC_Os12g08600, LOC_Os01g09720, LOC_Os04g14190, LOC_Os07g02250, LOC_Os11g02410, LOC_Os02g56090, LOC_Os02g57854, LOC_Os02g53280, LOC_Os08g07510, LOC_Os04g07090, LOC_Os09g10720, LOC_Os01g49460, LOC_Os10g42480, LOC_Os05g25510, LOC_Os04g57590, LOC_Os05g25530, LOC_Os12g42660,
LOC_Os03g14700, LOC_Os04g01290, LOC_Os03g27890, LOC_Os02g03340, LOC_Os11g19340, LOC_Os03g51050, LOC_Os07g28210, LOC_Os12g41870, LOC_Os01g08600, LOC_Os05g28970, LOC_Os01g35810, LOC_Os07g39760, LOC_Os02g41840, LOC_Os01g61230, LOC_Os02g13320, LOC_Os02g32930, LOC_Os11g15570, LOC_Os11g22360, LOC_Os05g23740, LOC_Os10g02030, LOC_Os12g31690, LOC_Os01g17160, LOC_Os10g26190, LOC_Os02g49520, LOC_Os07g08170,
LOC_Os08g08070, LOC_Os12g39570, LOC_Os09g13990, LOC_Os08g42820, LOC_Os12g23820, LOC_Os09g01410, LOC_Os11g12150, LOC_Os02g54020, LOC_Os09g07800, LOC_Os05g03000, LOC_Os06g08470, LOC_Os02g43950, LOC_Os02g19180, LOC_Os02g47070, LOC_Os02g07030, LOC_Os06g20010, LOC_Os02g10560, LOC_Os02g27910, LOC_Os11g28250, LOC_Os08g09650, LOC_Os12g05640, LOC_Os11g09418, LOC_Os04g52730, LOC_Os03g41070, LOC_Os01g05670,
LOC_Os03g25560, LOC_Os08g03050, LOC_Os08g17990, LOC_Os03g51600, LOC_Os08g43550, LOC_Os04g53440, LOC_Os06g22530, LOC_Os05g40450, LOC_Os02g17840, LOC_Os04g57154, LOC_Os03g14400, LOC_Os08g19210, LOC_Os10g09990, LOC_Os04g05030, LOC_Os07g27570, LOC_Os06g45640, LOC_Os07g43410, LOC_Os07g05930, LOC_Os04g49850, LOC_Os06g39515, LOC_Os05g33000, LOC_Os12g18100, LOC_Os04g33630, LOC_Os02g25900, LOC_Os06g39906,
LOC_Os02g51490, LOC_Os02g42170, LOC_Os01g12520, LOC_Os07g28010, LOC_Os02g38520, LOC_Os03g04950, LOC_Os07g03025, LOC_Os03g48830, LOC_Os06g42910, LOC_Os12g01900, LOC_Os09g23170, LOC_Os11g35600, LOC_Os09g04060, LOC_Os02g47770, LOC_Os02g32550, LOC_Os06g30110, LOC_Os02g34970, LOC_Os03g14860, LOC_Os01g47500, LOC_Os06g06380, LOC_Os07g24880, LOC_Os12g43300, ChrSy.fgenesh.gene.25, LOC_Os01g45150, LOC_Os11g30690,
LOC_Os03g27710, LOC_Os04g44540, LOC_Os05g51380, LOC_Os02g52860, LOC_Os09g07570, LOC_Os06g29270, LOC_Os01g24790, LOC_Os05g12660, LOC_Os04g05490, LOC_Os02g01920, LOC_Os11g04550, LOC_Os03g55704, LOC_Os06g04280, LOC_Os04g22360, LOC_Os07g45700, LOC_Os11g20170, LOC_Os01g10650, LOC_Os10g39790, LOC_Os03g48030, LOC_Os01g49180, LOC_Os10g41110, LOC_Os06g35960, LOC_Os08g13795, LOC_Os10g02020, LOC_Os06g08310,
LOC_Os07g38100, LOC_Os06g17629, LOC_Os04g31070, LOC_Os10g25450, LOC_Os01g45130, LOC_Os05g14810, LOC_Os06g21480, LOC_Os03g44680, LOC_Os02g02610, LOC_Os05g11010, LOC_Os03g36050, LOC_Os07g42632, LOC_Os11g47740, LOC_Os06g04510, LOC_Os01g60270, LOC_Os05g45420, LOC_Os03g21170, LOC_Os02g08540, LOC_Os10g39140, LOC_Os05g32760, LOC_Os12g31729, LOC_Os02g48900, LOC_Os01g54860, LOC_Os01g05850, LOC_Os03g43580,
LOC_Os12g30520, LOC_Os02g38170, LOC_Os07g47720, LOC_Os07g24850, LOC_Os06g50320, LOC_Os06g40510, LOC_Os01g40430, LOC_Os03g29350, LOC_Os05g33730, LOC_Os05g49100, LOC_Os02g22260, LOC_Os03g06430, LOC_Os07g43260, LOC_Os01g11946, LOC_Os06g45240, LOC_Os09g07950, LOC_Os08g08800, LOC_Os10g28690, LOC_Os12g28790, LOC_Os10g34810, LOC_Os04g15890, LOC_Os02g39950, LOC_Os04g10770, LOC_Os04g44900, LOC_Os07g01250,
LOC_Os05g50440, LOC_Os03g06330, LOC_Os12g13670, LOC_Os03g24070, LOC_Os01g74350, LOC_Os02g54140, LOC_Os03g22170, LOC_Os01g41640, LOC_Os02g27970, LOC_Os10g08740, LOC_Os10g36830, LOC_Os11g07290, LOC_Os11g14760, LOC_Os01g09110, LOC_Os05g17790, LOC_Os08g42980, LOC_Os01g58754, LOC_Os06g36160, LOC_Os02g54890, LOC_Os02g05390, LOC_Os04g19330, LOC_Os04g57660, LOC_Os01g12120, LOC_Os06g30880, LOC_Os09g10140,
LOC_Os02g20230, LOC_Os12g11790, LOC_Os06g46270, LOC_Os07g06070, LOC_Os01g05790, LOC_Os11g17799, LOC_Os08g20420, LOC_Os03g61360, LOC_Os02g12460, LOC_Os03g52620, LOC_Os05g19120, LOC_Os08g10630, LOC_Os03g25950, LOC_Os10g08754, LOC_Os01g70540, LOC_Os05g37530, LOC_Os09g24170, LOC_Os03g31026, LOC_Os12g38380, LOC_Os03g48170, LOC_Os10g02680, LOC_Os01g23440, LOC_Os05g33710, LOC_Os02g13060, LOC_Os05g06360,
LOC_Os07g15990, LOC_Os08g02400, LOC_Os09g15380, LOC_Os06g02000, LOC_Os03g38860, LOC_Os10g26490, LOC_Os03g08930, LOC_Os03g59670, LOC_Os06g49270, LOC_Os03g11614, LOC_Os04g18130, LOC_Os08g41130, LOC_Os03g56470, LOC_Os09g16770, LOC_Os01g58220, LOC_Os11g34680, LOC_Os11g36870, LOC_Os03g24090, LOC_Os06g50130, LOC_Os09g06900, LOC_Os05g04950, LOC_Os06g47100, LOC_Os03g17830, LOC_Os06g12930, LOC_Os05g33500,
LOC_Os08g43710, LOC_Os07g30240, LOC_Os10g30740, LOC_Os01g08850, LOC_Os06g13839, LOC_Os01g09650, LOC_Os01g27530, LOC_Os07g03250, LOC_Os11g09979, LOC_Os09g07630, LOC_Os03g44200, LOC_Os04g25700, LOC_Os09g08480, LOC_Os04g38910, LOC_Os11g43620, LOC_Os01g56890, LOC_Os06g30830, LOC_Os09g20550, LOC_Os03g09950, LOC_Os12g16760, LOC_Os05g11030, LOC_Os06g43840, LOC_Os07g16530, LOC_Os12g30580, LOC_Os02g09860,
LOC_Os10g37970, LOC_Os08g19140, LOC_Os05g22790, LOC_Os07g36670, LOC_Os10g22330, LOC_Os06g32360, LOC_Os04g54900, LOC_Os06g45390, LOC_Os11g34410, LOC_Os02g29680, LOC_Os05g25770, LOC_Os01g18500, LOC_Os08g36870, LOC_Os03g47260, LOC_Os02g07960, LOC_Os12g33859, LOC_Os05g40770, LOC_Os03g52230, LOC_Os01g46640, LOC_Os04g02410, LOC_Os01g55880, LOC_Os12g03970, LOC_Os05g04210, LOC_Os04g41470, LOC_Os09g11480,
LOC_Os06g33110, LOC_Os07g16280, LOC_Os03g24310, LOC_Os01g61420, LOC_Os02g45980, LOC_Os03g60650, LOC_Os08g44360, LOC_Os05g26560, LOC_Os03g47390, LOC_Os03g23030, LOC_Os07g47130, LOC_Os08g34430, LOC_Os06g46560, LOC_Os07g37440, LOC_Os09g13150, LOC_Os01g47100, LOC_Os10g18720, LOC_Os12g37660, LOC_Os12g25200, LOC_Os03g61130, LOC_Os04g59494, LOC_Os03g55120, LOC_Os02g33440, LOC_Os01g59880, LOC_Os03g29970,
LOC_Os11g02480, LOC_Os06g21830, LOC_Os08g31680, LOC_Os10g20300, LOC_Os04g30170, LOC_Os01g41040, LOC_Os02g07060, LOC_Os08g31780, LOC_Os05g33770, LOC_Os08g19730, LOC_Os01g73060, LOC_Os06g42990, LOC_Os06g37660, LOC_Os03g06750, LOC_Os11g27120, LOC_Os03g64290, LOC_Os12g18770, LOC_Os12g36130, LOC_Os04g35880, LOC_Os01g70410, LOC_Os07g19030, LOC_Os02g40590, LOC_Os06g48620, LOC_Os06g40020, AIP1,
LOC_Os10g27240, LOC_Os08g37050, LOC_Os02g38920, LOC_Os06g13970, LOC_Os11g32720, LOC_Os02g51840, LOC_Os07g18540, LOC_Os03g42180, LOC_Os06g31860, LOC_Os08g14980, LOC_Os03g56690, LOC_Os02g02370, LOC_Os12g17670, LOC_Os04g06280, LOC_Os10g41670, LOC_Os06g09230, LOC_Os05g50520, LOC_Os11g27380, LOC_Os03g07790, LOC_Os06g04195, LOC_Os03g56830, LOC_Os08g19640, LOC_Os01g10930, ChrSy.fgenesh.gene.80, LOC_Os05g45720,
LOC_Os10g07120, LOC_Os06g21580, LOC_Os02g46760, LOC_Os08g37350, LOC_Os10g39489, LOC_Os10g05710, LOC_Os08g34170, LOC_Os07g08180, LOC_Os04g24100, LOC_Os03g41612, LOC_Os11g30060, LOC_Os01g01990, LOC_Os11g22860, LOC_Os05g02490, LOC_Os03g62920, LOC_Os08g43300, LOC_Os11g36740, LOC_Os05g23570, LOC_Os02g01440, LOC_Os11g34490, LOC_Os01g14780, LOC_Os08g33680, LOC_Os01g21190, LOC_Os02g55470, LOC_Os08g41470,
LOC_Os05g17590, LOC_Os05g43700, LOC_Os12g25230, LOC_Os04g50910, LOC_Os09g35850, LOC_Os07g28690, LOC_Os12g41390, LOC_Os03g22730, LOC_Os12g28760, LOC_Os12g20300, LOC_Os08g16990, LOC_Os02g07760, LOC_Os11g39770, LOC_Os02g34900, LOC_Os01g39310, LOC_Os12g29110, LOC_Os09g32680, LOC_Os11g41530, LOC_Os05g42350, LOC_Os11g06390, LOC_Os05g27700, LOC_Os06g51240, LOC_Os03g22450, LOC_Os01g41760, LOC_Os01g64420,
LOC_Os12g26810, LOC_Os10g07310, LOC_Os03g61090, LOC_Os02g19410, LOC_Os08g10270, LOC_Os10g34580, LOC_Os01g70960, LOC_Os04g08470, LOC_Os10g24790, LOC_Os01g64590, LOC_Os12g30320, LOC_Os03g47804, LOC_Os02g51400, LOC_Os05g40950, LOC_Os07g40930, LOC_Os11g22760, LOC_Os08g35190, LOC_Os10g31760, LOC_Os10g10650, LOC_Os03g01490, LOC_Os03g17084, LOC_Os06g03090, LOC_Os03g58330, LOC_Os11g10980, LOC_Os06g44640,
LOC_Os06g33620, LOC_Os01g46280, LOC_Os03g58090, LOC_Os01g70140, LOC_Os03g55980, LOC_Os07g42380, LOC_Os04g54650, LOC_Os04g52340, LOC_Os01g60080, LOC_Os11g35770, LOC_Os04g17220, LOC_Os07g37040, LOC_Os03g29360, LOC_Os08g44680, LOC_Os03g37020, LOC_Os09g32850, LOC_Os02g20990, LOC_Os07g41740, LOC_Os08g38720, LOC_Os10g29940, LOC_Os02g53400, LOC_Os06g12600, LOC_Os10g15230, LOC_Os01g41140, LOC_Os03g10850,
LOC_Os01g60040, LOC_Os08g13900, LOC_Os08g21350, LOC_Os04g27960, LOC_Os01g53850, LOC_Os03g25540, LOC_Os01g46580, LOC_Os01g72110, LOC_Os04g45010, LOC_Os07g18420, LOC_Os09g24610, LOC_Os01g54630, LOC_Os11g44360, LOC_Os09g29100, LOC_Os12g17290, LOC_Os09g28050, LOC_Os07g42940, LOC_Os08g30360, LOC_Os01g14010, LOC_Os05g14870, LOC_Os11g32780, LOC_Os02g04430, LOC_Os03g60380, LOC_Os12g23970, LOC_Os11g10800,
LOC_Os01g19500, LOC_Os03g01760, LOC_Os04g27010, LOC_Os05g11750, LOC_Os10g42520, LOC_Os06g43810, LOC_Os01g22440, LOC_Os04g48470, LOC_Os10g23190, LOC_Os01g70100, LOC_Os08g33630, LOC_Os04g38850, LOC_Os04g33140, LOC_Os05g13630, LOC_Os06g20180, LOC_Os09g16640, LOC_Os09g36320, LOC_Os07g01990, LOC_Os12g22150, LOC_Os04g33780, LOC_Os03g03180, LOC_Os02g45820, LOC_Os06g42210, LOC_Os11g12610, LOC_Os05g23480,
LOC_Os09g13860, LOC_Os03g22890, LOC_Os07g16330, LOC_Os01g04850, LOC_Os01g61550, LOC_Os10g33530, LOC_Os06g01770, LOC_Os10g22100, LOC_Os08g45130, LOC_Os06g48300, LOC_Os04g27840, LOC_Os11g34820, LOC_Os11g43770, LOC_Os02g09200, LOC_Os08g38860, LOC_Os02g34410, LOC_Os10g24660, LOC_Os08g01510, LOC_Os12g18080, LOC_Os03g07150, LOC_Os12g02140, LOC_Os01g58690, LOC_Os05g37570, LOC_Os08g29780, LOC_Os01g23520,
LOC_Os01g70120, LOC_Os06g24160, LOC_Os03g11190, LOC_Os05g45920, LOC_Os02g13120, LOC_Os08g39200, LOC_Os12g01630, LOC_Os06g48530, LOC_Os11g08235, LOC_Os03g56740, LOC_Os03g33074, LOC_Os03g15590, LOC_Os11g32380, LOC_Os04g30870, LOC_Os08g42750, LOC_Os05g06690, LOC_Os06g17950, LOC_Os05g33810, LOC_Os03g17050, LOC_Os09g39750, LOC_Os12g01100, LOC_Os07g23370, LOC_Os01g07020, LOC_Os07g44280, LOC_Os11g01010,
LOC_Os02g51280, LOC_Os10g08630, LOC_Os02g34600, LOC_Os12g29060, LOC_Os10g33420, LOC_Os06g31760, LOC_Os01g11054, LOC_Os12g37530, LOC_Os07g30900, LOC_Os03g05812, LOC_Os08g34100, LOC_Os12g32760, LOC_Os01g49150, LOC_Os09g15350, LOC_Os06g31220, LOC_Os03g15770, LOC_Os03g12870, LOC_Os03g01860, LOC_Os11g10540, LOC_Os03g56970, LOC_Os10g36680, LOC_Os02g52060, LOC_Os06g30620, LOC_Os11g25560, LOC_Os02g45760,
LOC_Os04g25820, LOC_Os09g02070, LOC_Os01g36229, LOC_Os04g41100, LOC_Os02g10890, LOC_Os11g25420, LOC_Os04g51240, LOC_Os02g52420, LOC_Os02g43594, LOC_Os03g52970, LOC_Os03g61220, LOC_Os04g22680, LOC_Os07g13980, LOC_Os10g09590, LOC_Os11g29710, LOC_Os11g32950, LOC_Os09g08620, LOC_Os06g38960, LOC_Os02g21580, LOC_Os09g27650, LOC_Os01g11820, LOC_Os10g34570, LOC_Os10g26710, LOC_Os02g14800, LOC_Os10g23080,
LOC_Os03g55490, LOC_Os06g42560, LOC_Os06g37870, LOC_Os01g66590, LOC_Os08g07850, LOC_Os03g51260, LOC_Os10g02770, LOC_Os10g22570, LOC_Os01g21340, LOC_Os07g06910, LOC_Os03g35710, LOC_Os09g04800, LOC_Os07g02300, LOC_Os02g20550, LOC_Os12g10120, LOC_Os05g05570, LOC_Os01g55100, LOC_Os02g37120, LOC_Os04g02590, LOC_Os03g25280, LOC_Os03g18420, LOC_Os06g39240, LOC_Os12g28860, LOC_Os05g46954, LOC_Os06g31410,
LOC_Os07g27110, LOC_Os05g17390, LOC_Os01g52400, LOC_Os03g27360, LOC_Os11g25920, LOC_Os07g26790, LOC_Os01g72210, LOC_Os06g12940, LOC_Os10g21430, LOC_Os03g02800, LOC_Os09g32590, LOC_Os02g40020, LOC_Os03g45880, LOC_Os03g42780, LOC_Os02g18390, LOC_Os11g44130, LOC_Os01g23144, LOC_Os04g52700, LOC_Os02g24660, LOC_Os02g48760, LOC_Os04g05880, LOC_Os06g07570, LOC_Os01g04130, LOC_Os05g31020, LOC_Os06g39950,
LOC_Os10g31850, LOC_Os02g07500, LOC_Os10g26450, LOC_Os04g28830, LOC_Os11g43404, LOC_Os08g18930, LOC_Os09g31380, LOC_Os08g33920, LOC_Os08g32510, LOC_Os11g47640, LOC_Os01g55220, LOC_Os06g09620, LOC_Os03g19920, LOC_Os05g05150, LOC_Os12g06840, LOC_Os12g04140, LOC_Os03g10334, LOC_Os07g39950, LOC_Os10g09190, LOC_Os09g17260, LOC_Os02g21390, LOC_Os05g43970, LOC_Os01g40610, LOC_Os03g23250, LOC_Os11g32410,
LOC_Os03g19400, LOC_Os02g43850, LOC_Os10g33275, LOC_Os03g47754, LOC_Os12g34470, LOC_Os04g21250, LOC_Os01g67200, LOC_Os06g36530, LOC_Os01g44110, LOC_Os06g48280, LOC_Os02g46410, LOC_Os02g18660, LOC_Os09g28070, LOC_Os06g49780, LOC_Os05g24260, LOC_Os01g68450, LOC_Os01g35330, LOC_Os12g37920, LOC_Os09g25470, LOC_Os11g34750, LOC_Os08g23810, LOC_Os11g04174, LOC_Os01g54390, LOC_Os05g33850, LOC_Os04g53410,
LOC_Os03g56520, LOC_Os10g26660, LOC_Os02g44180, LOC_Os03g21940, LOC_Os10g40900, LOC_Os02g04680, LOC_Os03g02030, LOC_Os02g27710, LOC_Os10g42270, LOC_Os04g13320, LOC_Os09g27370, LOC_Os01g13640, LOC_Os04g38250, LOC_Os12g13320, LOC_Os05g13430, LOC_Os05g32610, LOC_Os07g25550, LOC_Os08g41600, LOC_Os05g32090, LOC_Os02g03410, LOC_Os05g25090, LOC_Os01g17150, LOC_Os01g02980, LOC_Os12g06050, LOC_Os02g04810,
LOC_Os02g35930, LOC_Os10g34320, LOC_Os06g09660, LOC_Os02g34730, LOC_Os03g43500, LOC_Os01g53340, LOC_Os03g17450, LOC_Os05g28360, LOC_Os06g06280, LOC_Os04g48110, LOC_Os08g19105, LOC_Os12g31380, LOC_Os06g04380, LOC_Os03g37540, LOC_Os10g37034, LOC_Os09g24230, LOC_Os02g43020, LOC_Os06g10355, LOC_Os01g05650, LOC_Os10g06740, LOC_Os01g66720, LOC_Os09g39490, LOC_Os09g02360, LOC_Os03g64360, LOC_Os11g08536,
LOC_Os02g49970, LOC_Os06g38720, LOC_Os11g04700, LOC_Os04g16736, LOC_Os09g04120, LOC_Os08g14390, LOC_Os01g10580, LOC_Os03g48540, LOC_Os11g44850, LOC_Os01g47340, LOC_Os06g43670, LOC_Os06g39760, LOC_Os04g02870, LOC_Os06g09540, LOC_Os03g23040, LOC_Os08g08740, LOC_Os04g31090, LOC_Os11g35680, LOC_Os12g10340, LOC_Os08g31140, LOC_Os09g30970, LOC_Os04g29770, LOC_Os05g35870, LOC_Os03g33140, LOC_Os07g04460,
LOC_Os01g15310, LOC_Os04g56300, LOC_Os01g17180, LOC_Os02g24330, LOC_Os07g05550, LOC_Os10g03640, LOC_Os01g51220, LOC_Os02g41780, LOC_Os09g28354, LOC_Os10g01450, LOC_Os05g12790, LOC_Os04g38380, LOC_Os08g27240, LOC_Os05g22870, LOC_Os08g05530, LOC_Os06g27610, LOC_Os12g12080, LOC_Os12g12380, LOC_Os02g09770, LOC_Os12g13540, LOC_Os07g38220, LOC_Os06g23640, LOC_Os07g30750, LOC_Os03g43990, LOC_Os03g45760,
LOC_Os08g13350, LOC_Os12g35290, LOC_Os08g04760, LOC_Os02g39290, LOC_Os06g44530, LOC_Os08g44070, LOC_Os08g27674, LOC_Os03g63700, LOC_Os11g31020, LOC_Os03g49740, LOC_Os09g16350, LOC_Os03g02830, LOC_Os01g38310, LOC_Os07g28940, LOC_Os01g71870, LOC_Os11g07220, LOC_Os02g05692, LOC_Os02g47890, LOC_Os05g11350, LOC_Os04g25680, LOC_Os11g29220, LOC_Os01g57294, LOC_Os07g29430, LOC_Os01g25660, LOC_Os09g36270,
LOC_Os08g38750, LOC_Os01g48150, LOC_Os10g27050, LOC_Os09g02530, LOC_Os03g08850, LOC_Os12g42400, LOC_Os04g45200, LOC_Os04g33760, LOC_Os03g21320, LOC_Os03g17780, LOC_Os07g13500, LOC_Os09g39960, LOC_Os05g02130, LOC_Os11g20760, LOC_Os12g42044, LOC_Os01g65094, LOC_Os01g14840, LOC_Os11g02360, LOC_Os03g60250, LOC_Os12g01010, LOC_Os03g60419, LOC_Os12g19890, LOC_Os01g10340, LOC_Os05g41040, LOC_Os05g13980,
LOC_Os09g28160, LOC_Os07g32979, LOC_Os03g24810, LOC_Os04g28010, LOC_Os02g54520, LOC_Os11g45770, LOC_Os11g02120, LOC_Os12g34360, LOC_Os09g26144, LOC_Os08g24880, LOC_Os12g43110, LOC_Os08g04560, LOC_Os12g41610, LOC_Os04g16050, LOC_Os01g29469, LOC_Os06g38510, LOC_Os02g50460, LOC_Os03g14190, LOC_Os03g13500, LOC_Os08g29430, LOC_Os03g49730, LOC_Os11g38010, LOC_Os08g44050, LOC_Os10g37110, LOC_Os04g33300,
LOC_Os07g08000, LOC_Os12g11300, LOC_Os01g13260, LOC_Os01g62244, LOC_Os03g36419, LOC_Os02g19170, LOC_Os12g07750, LOC_Os07g26120, LOC_Os08g34980, LOC_Os01g12160, LOC_Os04g42320, LOC_Os05g51650, LOC_Os09g27550, LOC_Os01g23610, LOC_Os05g07930, LOC_Os08g35120, LOC_Os11g14010, LOC_Os10g41120, LOC_Os08g38810, LOC_Os03g43410, LOC_Os03g17690, LOC_Os01g25839, LOC_Os12g04980, LOC_Os03g18550, LOC_Os06g30179,
LOC_Os07g36360, LOC_Os03g23000, LOC_Os02g56320, LOC_Os02g06920, LOC_Os02g05710, LOC_Os11g09800, LOC_Os04g33640, LOC_Os10g25980, LOC_Os04g44420, LOC_Os02g15220, LOC_Os05g28540, LOC_Os08g39810, LOC_Os07g13490, LOC_Os11g10130, LOC_Os06g37040, LOC_Os11g31630, LOC_Os01g37510, LOC_Os06g04200, LOC_Os09g32930, LOC_Os03g20940, LOC_Os03g57510, LOC_Os08g02540, LOC_Os02g49790, LOC_Os03g50500, LOC_Os06g08770,
LOC_Os04g41700, LOC_Os08g36860, LOC_Os10g33270, LOC_Os03g14334, LOC_Os02g16600, LOC_Os05g49030, LOC_Os09g09690, LOC_Os08g19320, LOC_Os12g04350, LOC_Os07g10720, LOC_Os02g25800, LOC_Os05g10360, LOC_Os11g37490, LOC_Os08g33540, LOC_Os10g33030, LOC_Os10g37740, LOC_Os04g27890, LOC_Os03g02720, LOC_Os09g20410, LOC_Os10g33550, LOC_Os05g04670, LOC_Os01g71000, LOC_Os06g24390, LOC_Os07g05145, LOC_Os05g10850,
LOC_Os03g24620, LOC_Os08g10890, LOC_Os01g04814, LOC_Os01g49780, LOC_Os03g48960, LOC_Os09g38390, LOC_Os05g30560, LOC_Os06g11570, LOC_Os03g06100, LOC_Os10g34450, LOC_Os01g20800, LOC_Os02g30750, LOC_Os06g04540, LOC_Os05g38530, LOC_Os05g38010, LOC_Os02g39470, LOC_Os11g02140, LOC_Os03g49420, LOC_Os07g17060, LOC_Os06g42550, LOC_Os02g41540, LOC_Os03g25410, LOC_Os05g28510, LOC_Os02g39040, LOC_Os04g46360,
LOC_Os08g16810, LOC_Os12g06110, LOC_Os04g10380, LOC_Os01g15660, LOC_Os01g70200, LOC_Os06g33470, LOC_Os05g49670, LOC_Os06g04399, LOC_Os06g35420, LOC_Os03g21050, LOC_Os04g55960, LOC_Os03g05980, DTE1, LOC_Os08g07480, LOC_Os05g46100, LOC_Os06g38050, LOC_Os07g10690, LOC_Os11g33134, LOC_Os08g17830, LOC_Os02g29030, LOC_Os11g32270, LOC_Os07g48480, LOC_Os07g24950, LOC_Os04g56370, LOC_Os06g21410,
LOC_Os09g23590, LOC_Os02g53770, LOC_Os01g73514, LOC_Os06g04290, LOC_Os08g23060, LOC_Os03g21560, LOC_Os02g42210, LOC_Os01g36460, LOC_Os03g13890, LOC_Os01g54424, LOC_Os01g47400, LOC_Os01g44050, LOC_Os02g28820, LOC_Os10g02410, LOC_Os02g20820, LOC_Os08g31290, LOC_Os08g21900, LOC_Os03g40320, LOC_Os01g54560, LOC_Os03g18890, LOC_Os05g10800, LOC_Os01g60560, LOC_Os06g43280, LOC_Os06g24040, LOC_Os04g04510,
LOC_Os01g35580, LOC_Os03g47584, LOC_Os12g06130, LOC_Os08g42460, LOC_Os11g01700, LOC_Os05g33760, LOC_Os01g03060, LOC_Os05g23610, LOC_Os06g39220, LOC_Os03g29570, LOC_Os07g02110, LOC_Os12g31790, LOC_Os01g66400, LOC_Os08g44650, LOC_Os02g38910, LOC_Os04g28440, LOC_Os02g41650, LOC_Os11g26630, LOC_Os01g15510, LOC_Os08g25310, LOC_Os06g33530, LOC_Os01g67500, LOC_Os01g42080, LOC_Os07g05670, LOC_Os08g34360
